Pathway: Mitophagy - animal - Moschus berezovskii (Chinese forest musk deer)
KEGG pathway mbez04137
Organism: Moschus berezovskii (Chinese forest musk deer) (Eukaryotes > Animals > Mammals > Artiodactyla)
Derived from the reference map by orthology, which does not show that the pathway is active here.
Class: Cellular Processes > Transport and catabolism

## Interactions and regulation (reference wiring, genes placed by orthology)
Key: -> activation, -| inhibition, => induced expression, =| repressed expression, --- binding, -+- dissociation, ..> indirect effect, -/- lost interaction, ... state change.
AMFR -> the complex of UBA52 group (UBA52, UBC, UBB, 129556906 [RP-L40e], 129536546 [RP-S27Ae], 129539211 [RP-S27Ae], 129539935 [RP-S27Ae], 129541095 [RP-S27Ae], 129549804 [RP-S27Ae], 129564612 [RP-S27Ae]) + MFN2 group (MFN2, RHOT1, RHOT2, FKBP8, TOMM70) (ubiquitination)
SMURF2/SMURF1 -> the complex of UBA52 group + MFN2 group (ubiquitination)
TRAF2 -> the complex of UBA52 group + MFN2 group (ubiquitination)
MARCHF5 -> the complex of UBA52 group + MFN2 group (ubiquitination)
AMBRA1 -> PINK1; HUWE1
PINK1 -> BCL2L1/129538419 [BCL2L1] (phosphorylation)
BCL2L1/129538419 [BCL2L1] -| PGAM5
PGAM5 -| FUNDC1 (dephosphorylation)
FUNDC1 --- GABARAPL1 group (GABARAPL1, GABARAP, GABARAPL2, MAP1LC3B, MAP1LC3C, MAP1LC3A)
HUWE1 -> the complex of UBA52 group + MFN2 group (ubiquitination)
the complex of PINK1 + TOMM40L/TOMM40 + TOMM70 + TOMM20 group (TOMM20, TOMM20L, 129544182 [TOM20], 129550917 [TOM20]) -> SIAH1 group (SIAH1, 129534963 [SIAH1], 129534994 [SIAH1], 129536227 [SIAH1], 129557406 [SIAH1]); ARIH1; BECN1 group (BECN1, BECN2, 129540359 [BECN], 129550493 [BECN], 129552091 [BECN])
the complex of PINK1 + TOMM40L/TOMM40 + TOMM70 + TOMM20 group -> PRKN (phosphorylation)
ARIH1 -> the complex of UBA52 group + MFN2 group (ubiquitination)
SIAH1 group -> the complex of UBA52 group + MFN2 group (ubiquitination)
PRKN -> the complex of UBA52 group + MFN2 group (ubiquitination)
PRKN -| MFN2
MFN2 --- OPA1
MUL1 -> the complex of UBA52 group + MFN2 group (ubiquitination)
TBK1 -> SQSTM1/129552589 [SQSTM1]; CALCOCO2; OPTN (phosphorylation)
CALCOCO2 --- GABARAPL1 group
SQSTM1/129552589 [SQSTM1] --- GABARAPL1 group
OPTN --- GABARAPL1 group
USP8 -> PRKN
USP15 -| MFN2 group
MFN2 group --- TAX1BP1; SQSTM1/129552589 [SQSTM1]; CALCOCO2; OPTN; NBR1
TAX1BP1 --- GABARAPL1 group
NBR1 --- GABARAPL1 group
USP30 -| MFN2 group
CSNK2A2/CSNK2A1/CSNK2B -| FUNDC1 (phosphorylation)
SRC -| FUNDC1 (phosphorylation)
ULK1 -> FUNDC1; BNIP3; BNIP3L (phosphorylation)
BNIP3L --- GABARAPL1 group
BNIP3 --- GABARAPL1 group
EIF2AK3 phosphorylates EIF2S1
EIF2S1 -> ATF4/129540547 [ATF4]
ATF4/129540547 [ATF4] => PRKN
HRAS group (HRAS, KRAS, NRAS, MRAS, RRAS, RRAS2) -> HIF1A (indirect effect)
HIF1A => BNIP3; BNIP3L
MAPK8/MAPK9/MAPK10 -> JUN (phosphorylation)
E2F1 => BNIP3
RELA =| BNIP3
BCL2L13 --- GABARAPL1 group
FKBP8 --- GABARAPL1 group
MUL1 --- GABARAPL1 group
SAMM50 --- GABARAPL1 group
PHB2 --- GABARAPL1 group
NLRX1/129554427 [NLRX1] --- GABARAPL1 group
MTX2/MTX1/MTX3 --- GABARAPL1 group
FOXO3 -> CITED2
CITED2 =| BNIP3L
SP1 => BNIP3L
TP53 => BNIP3L
RABGEF1 -> RAB5A/RAB5B/RAB5C
the complex of MON1B/MON1A + CCZ1 -> RAB7A/RAB7B
PRKN -> MITF; TFEB; TFE3 (indirect effect)
FIS1 -> TBC1D15/TBC1D17
TBC1D15/TBC1D17 -> RAB7A/RAB7B

## Genes
HRAS (129548597): GTPase HRas isoform X1 [K02833]
129556906: ubiquitin-large subunit ribosomal protein L40e [K02927]
UBA52 (129558699): ubiquitin-60S ribosomal protein L40 [K02927]
129536546: ubiquitin-40S ribosomal protein S27a-like [K02977]
129539211: ubiquitin-40S ribosomal protein S27a-like [K02977]
129539935: LOW QUALITY PROTEIN: ubiquitin-40S ribosomal protein S27a-like [K02977]
129541095: ubiquitin-40S ribosomal protein S27a-like [K02977]
129549804: ubiquitin-like [K02977]
129564612: ubiquitin-40S ribosomal protein S27a-like [K02977]
CSNK2A2 (129547060): casein kinase II subunit alpha' [K03097; EC 2.7.11.1]
CSNK2A1 (129561950): casein kinase II subunit alpha [K03097; EC 2.7.11.1]
CSNK2B (129543628): casein kinase II subunit beta [K03115]
TRAF2 (129539173): TNF receptor-associated factor 2 isoform X1 [K03173; EC 2.3.2.27]
EIF2S1 (129562722): eukaryotic translation initiation factor 2 subunit 1 isoform X1 [K03237]
ATF4 (129536687): cyclic AMP-dependent transcription factor ATF-4 [K04374]
129540547: LOW QUALITY PROTEIN: cyclic AMP-dependent transcription factor ATF-4-like [K04374]
MAPK8 (129555633): mitogen-activated protein kinase 8 isoform X1 [K04440; EC 2.7.11.24]
MAPK9 (129559467): mitogen-activated protein kinase 9 isoform X1 [K04440; EC 2.7.11.24]
MAPK10 (129561625): mitogen-activated protein kinase 10 [K04440; EC 2.7.11.24]
JUN (129540610): transcription factor Jun [K04448]
TP53 (129543141): cellular tumor antigen p53 [K04451]
129534963: E3 ubiquitin-protein ligase SIAH1-like [K04506; EC 2.3.2.27]
129534994: E3 ubiquitin-protein ligase SIAH1-like [K04506; EC 2.3.2.27]
129536227: E3 ubiquitin-protein ligase SIAH1-like [K04506; EC 2.3.2.27]
SIAH1 (129547127): E3 ubiquitin-protein ligase SIAH1 isoform X1 [K04506; EC 2.3.2.27]
129557406: E3 ubiquitin-protein ligase SIAH1-like [K04506; EC 2.3.2.27]
PRKN (129561338): E3 ubiquitin-protein ligase parkin isoform X1 [K04556; EC 2.3.2.31]
129538419: Bcl-2-like 1 (apoptosis regulator Bcl-X) [K04570]
BCL2L1 (129562040): bcl-2-like protein 1 [K04570]
SMURF2 (129544554): E3 ubiquitin-protein ligase SMURF2 [K04678; EC 2.3.2.26]
SMURF1 (129545732): E3 ubiquitin-protein ligase SMURF1 isoform X1 [K04678; EC 2.3.2.26]
SP1 (129535764): transcription factor Sp1 [K04684]
RELA (129548767): transcription factor p65 [K04735]
TBK1 (129536260): serine/threonine-protein kinase TBK1 isoform X1 [K05410; EC 2.7.11.10]
PINK1 (129538611): serine/threonine-protein kinase PINK1, mitochondrial [K05688; EC 2.7.11.1]
SRC (129563285): proto-oncogene tyrosine-protein kinase Src [K05704; EC 2.7.10.2]
MFN2 (129551548): mitofusin-2 [K06030; EC 3.6.5.-]
SAMM50 (129535849): outer membrane protein insertion porin family [K07277]
KRAS (129537164): GTPase KRas isoform X1 [K07827]
NRAS (129541808): GTPase NRas [K07828]
RRAS (129546539): ras-related protein R-Ras [K07829]
RRAS2 (129554492): ras-related protein R-Ras2 [K07830]
MRAS (129547251): ras-related protein M-Ras [K07831]
RHOT1 (129540219): mitochondrial Rho GTPase 1 [K07870; EC 3.6.5.-]
RHOT2 (129545196): mitochondrial Rho GTPase 2 [K07871; EC 3.6.5.-]
RAB5A (129549747): ras-related protein Rab-5A isoform X1 [K07887]
RAB5B (129536190): ras-related protein Rab-5B [K07888]
RAB5C (129544418): ras-related protein Rab-5C [K07889]
RAB7A (129547679): ras-related protein Rab-7a [K07897; EC 3.6.5.2]
RAB7B (129551744): ras-related protein Rab-7b [K07898]
HIF1A (129562374): hypoxia-inducible factor 1-alpha [K08268]
129540359: beclin-2-like [K08334]
BECN1 (129544444): beclin-1 [K08334]
129550493: LOW QUALITY PROTEIN: beclin-1-like [K08334]
BECN2 (129551103): beclin-2 [K08334]
129552091: beclin-2-like [K08334]
GABARAPL1 (129535768): gamma-aminobutyric acid receptor-associated protein-like 1 isoform X1 [K08341]
GABARAP (129542675): gamma-aminobutyric acid receptor-associated protein [K08341]
GABARAPL2 (129547253): gamma-aminobutyric acid receptor-associated protein-like 2 [K08341]
UBC (129542527): LOW QUALITY PROTEIN: polyubiquitin-C [K08770]
UBB (129544184): polyubiquitin-B [K08770]
EIF2AK3 (129539222): eukaryotic translation initiation factor 2-alpha kinase 3 isoform X1 [K08860; EC 2.7.11.1]
TFE3 (129534790): transcription factor E3 isoform X1 [K09105]
FOXO3 (129561025): forkhead box protein O3 [K09408]
MITF (129548010): microphthalmia-associated transcription factor isoform X1 [K09455]
FKBP8 (129559218): peptidyl-prolyl cis-trans isomerase FKBP8 isoform X1 [K09574; EC 5.2.1.8]
MAP1LC3B (129547187): microtubule-associated proteins 1A/1B light chain 3B [K10435]
MAP1LC3C (129551102): microtubule-associated proteins 1A/1B light chain 3C [K10435]
MAP1LC3A (129562623): microtubule-associated proteins 1A/1B light chain 3A [K10435]
HUWE1 (129564223): E3 ubiquitin-protein ligase HUWE1 isoform X1 [K10592; EC 2.3.2.26]
AMFR (129547087): E3 ubiquitin-protein ligase AMFR [K10636; EC 2.3.2.36]
MARCHF5 (129555544): E3 ubiquitin-protein ligase MARCHF5 [K10660; EC 2.3.2.27]
TOMM40L (129541378): mitochondrial import receptor subunit TOM40 [K11518]
TOMM40 (129546695): mitochondrial import receptor subunit TOM40 [K11518]
USP8 (129563606): ubiquitin carboxyl-terminal hydrolase 8 isoform X1 [K11839; EC 3.4.19.12]
USP30 (129542531): ubiquitin carboxyl-terminal hydrolase 30 [K11851; EC 3.4.19.12]
ARIH1 (129563282): E3 ubiquitin-protein ligase ARIH1 isoform X1 [K11968; EC 2.3.2.31]
NLRX1 (129554413): NLR family member X1 isoform X1 [K12653]
129554427: LOW QUALITY PROTEIN: NLR family member X1-like [K12653]
VCP (129556776): transitional endoplasmic reticulum ATPase [K13525]
129552589: sequestosome-1-like [K14381]
SQSTM1 (129559451): sequestosome-1 isoform X1 [K14381]
BNIP3 (129555240): BCL2\/adenovirus E1B 19 kDa protein-interacting protein 3 [K15464]
BNIP3L (129556914): BCL2\/adenovirus E1B 19 kDa protein-interacting protein 3-like isoform X1 [K15465]
BCL2L13 (129537260): Bcl-2-like protein 13 [K15485]
TFEB (129543219): transcription factor EB isoform X1 [K15590]
PGAM5 (129542218): serine/threonine-protein phosphatase PGAM5, mitochondrial isoform X1 [K15637; EC 3.1.3.16]
MUL1 (129538293): mitochondrial ubiquitin ligase activator of NFKB 1 [K15688; EC 2.3.2.27]
OPA1 (129544313): dynamin-like 120 kDa protein, mitochondrial isoform X1 [K17079; EC 3.6.5.5]
PHB2 (129535795): prohibitin-2 [K17081]
E2F1 (129562499): transcription factor E2F1 [K17454]
TOMM70 (129546629): mitochondrial import receptor subunit TOM70 [K17768]
129544182: mitochondrial import receptor subunit TOM20 [K17770]
129550917: mitochondrial import receptor subunit TOM20 [K17770]
TOMM20 (129555863): mitochondrial import receptor subunit TOM20 [K17770]
TOMM20L (129563037): mitochondrial import receptor subunit TOM20 [K17770]
MTX2 (129537621): metaxin [K17776]
MTX1 (129540705): metaxin [K17776]
MTX3 (129562546): metaxin [K17776]
ATG9A (129537890): autophagy-related protein 9A isoform X1 [K17907]
ATG9B (129552782): autophagy-related protein 9B [K17907]
FIS1 (129545653): mitochondrial fission 1 protein [K17969]
AMBRA1 (129554797): activating molecule in BECN1-regulated autophagy protein 1 isoform X1 [K17985]
FUNDC1 (129534917): FUN14 domain-containing protein 1 [K17986]
NBR1 (129544461): next to BRCA1 gene 1 protein isoform X1 [K17987]
TBC1D17 (129546520): TBC1 domain family member 17 [K19945]
OPTN (129557937): optineurin isoform X1 [K19946]
RABGEF1 (129545590): rab5 GDP\/GTP exchange factor isoform X1 [K20131]
TBC1D15 (129535622): TBC1 domain family member 15 isoform X1 [K20168]
MON1B (129547248): vacuolar fusion protein MON1 homolog B [K20195]
MON1A (129547852): vacuolar fusion protein MON1 homolog A [K20195]
USP15 (129536915): ubiquitin carboxyl-terminal hydrolase 15 isoform X1 [K21343; EC 3.4.19.12]
TAX1BP1 (129552503): tax1-binding protein 1 isoform X1 [K21347]
CALCOCO2 (129544290): calcium-binding and coiled-coil domain-containing protein 2 [K21348]
ULK1 (129542526): serine/threonine-protein kinase ULK1 [K21357; EC 2.7.11.1]
CITED2 (129561130): Cbp/p300-interacting transactivator 2 [K21361]
CCZ1 (129545740): vacuolar fusion protein CCZ1 homolog [K27045]
